Organism: Olea europaea

Inferred computationally, by protein orthology, from the curated rice pathway; names of forms and residue numbers follow that pathway's proteins.

Steps in order:

1. S-methyl-L-methionine+L-homocysteine->L-methionine
Equation: LHCYS + SMM -> L-Met
Compartment: cytosol
Enzyme or catalyst: homocysteine S-methyltransferase, S-adenosylmethionine-homocysteine S-methyltransferase activity (EC 2.1.1.10)
Where:
  LHCYS = L-homocysteine
  SMM = S-methyl-L-methionine zwitterion
  L-Met = L-methionine zwitterion
  homocysteine S-methyltransferase = any of Homologues of homocysteine S-methyltransferase protein (LOC_OS03G12110.1), Homologues of homocysteine S-methyltransferase protein (LOC_OS12G41390.1)
  Homologues of homocysteine S-methyltransferase protein (LOC_OS03G12110.1) = any of OE9A047030, OE9A071416
  Homologues of homocysteine S-methyltransferase protein (LOC_OS12G41390.1) = any of OE9A075220, OE9A066083
Follows, from another pathway: cystathionine beta-lyase
Followed by: step 2

2. Methionine S-methyltransferase
Equation: L-Met + AdoMet -> AdoHcy + SMM
Compartment: cytosol
Enzyme or catalyst: Homologues of methionine S-methyltransferase (LOC_OS05G01470.1), methionine S-methyltransferase activity (EC 2.1.1.12)
Where:
  AdoMet = S-adenosyl-L-methionine zwitterion
  AdoHcy = S-adenosyl-L-homocysteine zwitterion
  Homologues of methionine S-methyltransferase (LOC_OS05G01470.1) = any of OE9A017074, OE9A017003
Followed by: step 1

Participating genes (6): OE9A017003, OE9A017074, OE9A047030, OE9A066083, OE9A071416, OE9A075220

Name of the pathway: S-methylmethionine cycle
Plant Reactome R-OEU-1119349; GO: S-methylmethionine cycle (GO:0033528)

Parent pathway: Amino acid metabolism